Glycoside Hydrolase family GH51_7

CAZy family.
Activities in Family: : α-1,2-L-arabinofuranosidase (EC 3.2.1.-); α-1,3-L-arabinofuranosidase (EC 3.2.1.-); α-L-arabinopyranosidase (EC 3.2.1.-); Arabinoxylan exo-α-1,3-L-arabinofuranosidase (EC 3.2.1.-); Xylan β-1,4-xylosidase (EC 3.2.1.37); Endo-β-1,4-glucanase (EC 3.2.1.4); α-L-fucosidase (EC 3.2.1.51); α-L-arabinofuranosidase (EC 3.2.1.55); Endo-β-1,3(4)-glucanase / lichenase-laminarinase (EC 3.2.1.6); Endo-β-1,4-xylanase (EC 3.2.1.8); Cellobiohydrolase (EC 3.2.1.91);
Activities in Sub Family: No known activity in this subfamily.
Mechanism: Retaining e
Clan: GH-A
3D Structure Status: ( β / α ) 8 barrel
Catalytic Nucleophile/Base: Glu (experimental)
Catalytic Proton Donor: Glu (experimental)
Note: Subfamiles established in (Hornung and Terrapon, 2024) [PMID:37585436]